Lypla1
Organism: Mus musculus (translated from human by orthology)
Evidence: text mining, prediction, high-throughput screens or automatic expansion of pathway diagrams; not curated as such by hand
Identifier: P97823
Protein name: Acyl-protein thioesterase 1

Text-mined or predicted regulation:
Wnt5a (Protein Wnt-5a) acts on Lypla1 [REACH; PMID 29648538]
Transcription factors without a cited paper, each regulates transcription of Lypla1: Cebpa, Foxa1, Gata3, Hnf4a, Stat1 [PAZAR, DoRothEA confidence D]; Nfyb [HOCOMOCO, JASPAR, ReMap, DoRothEA confidence C]; Nrf1 [ENCODE-proximal]
Phosphorylation at Ser209 by Wnt5a [REACH; PMID 29648538]